A KEGG organism pathway
Organism: Paramisgurnus dabryanus (large-scale loach) (Eukaryotes > Animals > Fishes > Cypriniformes)
Derived from the reference map by orthology, which does not show that the pathway is active here.

Genes:
cdk7 (135774558): (RefSeq) cyclin-dependent kinase 7 [K02202; EC 2.7.11.22, 2.7.11.23]
pole (135732669): DNA polymerase epsilon subunit 1 [K02324; EC 2.7.7.7]
pole2 (135761029): DNA polymerase epsilon subunit 2 [K02325; EC 2.7.7.7]
pole3 (135748607): DNA polymerase epsilon subunit 3 [K02326; EC 2.7.7.7]
pold1 (135770279): DNA polymerase delta subunit 1 [K02327; EC 2.7.7.7]
pold2 (135730080): DNA polymerase delta subunit 2 [K02328]
polr2a (135720319): (RefSeq) DNA-directed RNA polymerase II subunit RPB1 [K03006; EC 2.7.7.6]
polr2l (135783710): (RefSeq) DNA-directed RNA polymerases I, II, and III subunit RPABC5 [K03007]
polr2j (135774249): (RefSeq) DNA-directed RNA polymerase II subunit RPB11-a [K03008]
polr2k (135772814): (RefSeq) DNA-directed RNA polymerases I, II, and III subunit RPABC4 [K03009]
polr2b (135745555): (RefSeq) DNA-directed RNA polymerase II subunit RPB2 [K03010; EC 2.7.7.6]
polr2c (135781803): (RefSeq) DNA-directed RNA polymerase II subunit RPB3 [K03011]
polr2d (135758091): (RefSeq) DNA-directed RNA polymerase II subunit RPB4 isoform X1 [K03012]
polr2eb (135727865): (RefSeq) DNA-directed RNA polymerases I, II, and III subunit RPABC1 [K03013]
polr2f (135769103): (RefSeq) DNA-directed RNA polymerases I, II, and III subunit RPABC2 [K03014]
polr2g (135753850): (RefSeq) DNA-directed RNA polymerase II subunit RPB7 [K03015]
polr2h (135741209): (RefSeq) DNA-directed RNA polymerases I, II, and III subunit RPABC3 [K03016]
polr2i (135746402): (RefSeq) DNA-directed RNA polymerase II subunit RPB9 [K03017]
gtf2h1 (135768217): (RefSeq) general transcription factor IIH subunit 1 [K03141]
gtf2h2 (135732107): (RefSeq) general transcription factor IIH subunit 2 [K03142]
gtf2h3 (135774169): (RefSeq) general transcription factor IIH subunit 3 [K03143]
gtf2h4 (135783352): (RefSeq) general transcription factor IIH subunit 4 isoform X1 [K03144]
pold3 (135776266): (RefSeq) DNA polymerase delta subunit 3 [K03504]
pold4 (135786176): DNA polymerase delta subunit 4 [K03505]
pole4 (135719222): DNA polymerase epsilon subunit 4 [K03506; EC 2.7.7.7]
rbx1 (135733791): E3 ubiquitin-protein ligase RBX1 [K03868; EC 2.3.2.32]
pcna (135743673): proliferating cell nuclear antigen [K04802]
ccnh (135744747): (RefSeq) cyclin-H [K06634]
rpa1 (135771025): replication factor A1 [K07466]
ddb2 (135773574): DNA damage-binding protein 2 [K10140]
ercc8 (135730519): DNA excision repair protein ERCC-8 [K10570]
cul4a (135735587): (RefSeq) cullin-4A [K10609]
cul4b (135757148): (RefSeq) cullin-4B [K10609]
ddb1 (135751293): DNA damage-binding protein 1 [K10610]
rpa2 (135728230): replication factor A2 [K10739]
rpa3 (135783855): replication factor A3 [K10740]
lig1 (135744196): DNA ligase 1 [K10747; EC 6.5.1.1, 6.5.1.6, 6.5.1.7]
rfc1 (135736003): replication factor C subunit 1 [K10754]
rfc4 (135740784): replication factor C subunit 2/4 [K10755]
rfc2 (135776331): replication factor C subunit 2/4 [K10755]
rfc5 (135732676): replication factor C subunit 3/5 [K10756]
rfc3 (135741475): replication factor C subunit 3/5 [K10756]
xpc (135729425): xeroderma pigmentosum group C-complementing protein [K10838]
rad23b (135721395): UV excision repair protein RAD23 [K10839]
rad23ab (135723048): UV excision repair protein RAD23 [K10839]
rad23aa (135785764): UV excision repair protein RAD23 [K10839]
cetn2 (135749440): centrin-2 [K10840]
cetn4 (135760750): centrin-2 [K10840]
ercc6 (135786930): DNA excision repair protein ERCC-6 [K10841]
mnat1 (135786903): (RefSeq) CDK-activating kinase assembly factor MAT1 [K10842]
ercc3 (135783103): (RefSeq) general transcription and DNA repair factor IIH helicase/translocase subunit XPB [K10843; EC 5.6.2.4]
ercc2 (135771075): (RefSeq) general transcription and DNA repair factor IIH helicase subunit XPD [K10844; EC 5.6.2.3]
gtf2h5 (135738851): (RefSeq) general transcription factor IIH subunit 5 [K10845]
ercc5 (135735615): DNA excision repair protein ERCC-5 [K10846]
xpa (135735817): DNA-repair protein complementing XP-A cells [K10847]
ercc4 (135720396): DNA excision repair protein ERCC-4 [K10848; EC 3.1.-.-]
ercc1 (135733346): DNA excision repair protein ERCC-1 [K10849]
polr2m (135749246): (RefSeq) protein GRINL1A [K21987]
uvssa (135731250): UV-stimulated scaffold protein A [K23720]

The pathway described above: Nucleotide excision repair - Paramisgurnus dabryanus (large-scale loach)
KEGG pathway pdab03420
Class: Genetic Information Processing > Replication and repair

Nucleotide excision repair (NER) is a mechanism to recognize and repair bulky DNA damage caused by compounds, environmental carcinogens, and exposure to UV-light. In humans hereditary defects in the NER pathway are linked to at least three diseases: xeroderma pigmentosum (XP), Cockayne syndrome (CS), and trichothiodystrophy (TTD). The repair of damaged DNA involves at least 30 polypeptides within two different sub-pathways of NER known as transcription-coupled repair (TCR-NER) and global genome repair (GGR-NER). TCR refers to the expedited repair of lesions located in the actively transcribed strand of genes by RNA polymerase II (RNAP II). In GGR-NER the first step of damage recognition involves XPC-hHR23B complex together with XPE complex (in prokaryotes, uvrAB complex). The following steps of GGR-NER and TCR-NER are similar.
